Organism: Chlamydia abortus S26/3. Proteins placed by automatic annotation (unreviewed entries).

Sub-pathway: D-ribulose 5-phosphate from D-glucose 6-phosphate (oxidative stage)
Step 1 of 3: glucose-6-phosphate dehydrogenase (NADP(+)) (EC 1.1.1.49); glucose-6-phosphate dehydrogenase [NAD(P)(+)] (EC 1.1.1.363). Genes: zwf (CAB526, Q5L5V5)
  D-glucose 6-phosphate + NADP(+) = 6-phospho-D-glucono-1,5-lactone + NADPH + H(+) [RHEA:15841]
Step 2 of 3: 6-phosphogluconolactonase (EC 3.1.1.31). Genes: pgl (CAB525, Q5L5V6)
  6-phospho-D-glucono-1,5-lactone + H2O = 6-phospho-D-gluconate + H(+) [RHEA:12556]
Step 3 of 3: phosphogluconate dehydrogenase (NADP(+)-dependent, decarboxylating) (EC 1.1.1.44). Genes: gnd (CAB418, Q5L660)
  6-phospho-D-gluconate + NADP(+) = D-ribulose 5-phosphate + CO2 + NADPH [RHEA:10116]

Pathway: pentose phosphate pathway (carbohydrate degradation) in Chlamydia abortus S26/3.
